L-serine biosynthesis in Pelagimonas varians

Class: Amino-acid biosynthesis. Proteins placed by automatic annotation (unreviewed entries).

Sub-pathway: L-serine from 3-phospho-D-glycerate
Step 1 of 3: phosphoglycerate dehydrogenase (EC 1.1.1.95); 2-oxoglutarate reductase (EC 1.1.1.399). Genes: serA_2 (PEV8663_01841, A0A238K9Z8)
  (2R)-3-phosphoglycerate + NAD(+) = 3-phosphooxypyruvate + NADH + H(+) [RHEA:12641]
  (R)-2-hydroxyglutarate + NAD(+) = 2-oxoglutarate + NADH + H(+) [RHEA:49612]
Step 2 of 3: phosphoserine transaminase (EC 2.6.1.52). Genes: serC (PEV8663_01840, A0A238K9Z6)
  O-phospho-L-serine + 2-oxoglutarate = 3-phosphooxypyruvate + L-glutamate [RHEA:14329]
Step 3 of 3: phosphoserine phosphatase (EC 3.1.3.3). Genes: serB (PEV8663_02608, A0A238KK80)
  O-phospho-D-serine + H2O = D-serine + phosphate [RHEA:24873]
  O-phospho-L-serine + H2O = L-serine + phosphate [RHEA:21208]
